Pentose phosphate pathway - Slackia exigua
KEGG pathway seig00030
Organism: Slackia exigua (Prokaryotes > Bacteria > Actinomycetota > Slackia)
Derived from the reference map by orthology, which does not show that the pathway is active here.
Only part of this genome's gene assignments is listed here.
Class: Metabolism > Carbohydrate metabolism

## Reactions
- D-Ribulose 5-phosphate <=> D-Ribose 5-phosphate. D-Ribose 5-phosphate <=> D-Ribulose 5-phosphate (R01056, EC 5.3.1.6). Catalysed by ribose 5-phosphate isomerase B: rpiB (M1L65_01380).
- Sedoheptulose 7-phosphate + D-Glyceraldehyde 3-phosphate <=> D-Erythrose 4-phosphate + D-Fructose 6-phosphate (R08575, EC 2.2.1.2). Catalysed by transaldolase: fsa (M1L65_06785).

## Modules complete in this genome
- Pentose phosphate pathway, non-oxidative phase, fructose-6P => ribose-5P (M00007)
